Pyruvate metabolism in Exophiala mesophila
Subsystem of Exophiala_mesophila_CCFEE_6314_GCA_004011775.1-O--117.44078788644684 (zoey-rw/soil_microbe_GEMs), a genome-scale metabolic model of Exophiala mesophila. It holds 7 reactions and 4 genes.
The model file names no subsystems; reactions are grouped by the subsystem or pathway that their identifiers have in BiGG, VMH, KEGG or MetaCyc, so a group may be only a fragment of its pathway.

1. (R)-Lactate:NAD+ oxidoreductase (1.1.1.28)
   H+ + NADH(2-) + pyruvate → (R)-lactate + NAD(1-)  (peroxisome)
   Genes: RVX71436.1

2. (S)-Malate:NADP+ oxidoreductase(oxaloacetate-decarboxylating) (1.1.1.40), EC 1.1.1.38
   (S)-malate + NADP(3-) → CO2 + NADPH(4-) + pyruvate  (mitochondrion)
   Genes: RVX69715.1

3. diphosphate:oxaloacetate carboxy-lyase (transphosphorylating phosphoenolpyruvate-forming)  (4.1.1.38)
   CO2 + phosphonatoenolpyruvate + phosphate → oxaloacetate(2-) + diphosphate(3-)  (cytosol)

4. lactate racemase (5.1.2.1)
   (S)-lactate ⇌ (R)-lactate  (cytosol)

5. D-lactate dehydrogenase (cytochrome) (1.1.2.4)
   2 ferricytochrome c [mitochondrion] + (R)-lactate [cytosol] → 2 ferrocytochrome c [mitochondrion] + 2 H+ [cytosol] + pyruvate [cytosol]
   Genes: RVX72736.1

6. pyruvate:oxygen 2-oxidoreductase (CoA-acetylating) (1.2.3.6)
   coenzyme A(4-) + dioxygen + pyruvate + H+ → acetyl-CoA(4-) + CO2 + hydrogen peroxide  (cytosol)

7. acetyl-CoA:glyoxylate C-acetyltransferase (thioester-hydrolysing. carboxymethyl-forming);L-Malate glyoxylate-lyase (CoA-acetylating) (2.3.3.9)
   acetyl-CoA(4-) + glyoxylate + H2O → coenzyme A(4-) + H+ + (S)-malate  (cytosol)
   Genes: RVX69110.1